superpathway of cytosolic glycolysis (plants), pyruvate dehydrogenase and TCA cycle

Organism: Eutrema salsugineum
Source: EsalsugineumCyc enzyme list, placed on PMN pathways by enzyme name (computationally predicted pathway/genome database)

Identifier: PWY-5464
Pathway class: Generation of Precursor Metabolites and Energy
Sub-pathways: TCA cycle II (plants and fungi); glycolysis IV (plant cytosol); pyruvate decarboxylation to acetyl CoA
Linked pathways: β-D-fructofuranose 6-phosphate -> sucrose degradation III (sucrose invertase)
Expected taxonomic range: Viridiplantae
Evidence in the reference record: author statement, experimental
References: PMID 16798850

Summary (from the reference record of this pathway):
The glycolysis pathway represented here is also known as the 'Embden-Meyerhof-Parnas pathway'. First identified in yeast cells and mammalian tissue, it is now also seen as the 'central' metabolic pathway in plants, and can be found, if at least in part, in all organisms. Glycolysis has evolved as a catabolic anaerobic pathway that fulfills two essential functions: i) it oxidizes hexoses to generate ATP, reductants and pyruvate, and ii) it is an amphibolic pathway (pathway that involves both catabolism and anabolism) because it can reversibly produce hexoses from various low-molecular weight molecules. The ultimate purpose of the pathway is to convert carbon in its reduced form in storage carbohydrates (e.g. glycogen, starch and simpler carbohydrates such as sucrose, D-glucose and D-galactose). In plants, glycolysis is the predominant pathway fueling respiration (see TCA cycle) because, unlike animal mitochondria, plant mitochondria rarely respire fatty acids. In plants, this pathway occurs in two different subcellular locations: the cytosol and plastids, which are the sites of sucrose degradation III and starch degradation II, respectively. Whereas the plastidic glycolysis pathway (see glycolysis I) is identical to the conventional microbial glycolysis, the cytosolic pathway (i.e. this pathway) is slightly modified. These pathways can interact with one another though the action of highly selective transporters present in the inner plastid envelope. In chloroplasts in the dark, as well as in plastids of non-photosynthetic tissues, the primary function of glycolysis I is the degradation of starch to generate carbon skeletons, reductants and ATP for anabolic pathways such as that of fatty acid biosynthesis initiation I via acetyl-CoA biosynthesis (from pyruvate). In the cytosol, the same products are generated from the degradation of sucrose. The pathway starts with β-D-glucose-6-phosphate, which is made available from a variety of sources (in the plant plastids, it results from starch degradation II). The first committed step of glycolysis is the reversible conversion of β-D-glucose-6-phosphate into D-fructose-6-phosphate by an hexose phosphate isomerase, which changes the pyranose configuration of glucose into the furanose configuration of fructose. The second step is catalyzed by a phosphofructokinase in the presence of ATP; this step is irreversible (in the cytosol of plants, see sucrose degradation III, an alternative enzyme uses diphosphate instead of ATP). The third step is catalyzed by an aldolase which cleaves fructose-1,6-bisphosphate into interconvertable (they are keto-enol tautomers) two three-carbon fragments: D-glyceraldehyde-3-phosphate and dihydroxyacetone phosphate. The interconversion of these tautomers is facilitated by a triose phosphate isomerase. The following reaction, which adds one phosphate residue to D-glyceraldehyde-3-phosphate to form 1,3-bisphospho-D-glycerate, is freely reversible and requires NAD+ and phosphate. The next step releases one molecule of ATP during the conversion of 1,3-bisphospho-D-glycerate into 3-phospho-D-glycerate by a Mg2+-dependent glyceraldehyde-3-phosphate kinase. The next step requires little energy change and leads to the reversible transfer of a phosphate group from the 3- to the 2-hydroxyl group of glycerate, leading to the formation of 2-phospho-D-glycerate. The removal of a molecule of water by an enolase in the presence of Mg2+ converts 2-phospho-D-glycerate into phosphoenolpyruvate. The final step of glycolysis involves the ketolization of phosphoenolpyruvate to pyruvate by a pyruvate kinase, leading to the release of a molecule of ATP. In the cytosol, there are two alternative reactions to the plastidic pathway: EC 2.7.1.90 and EC 1.2.1.9. The former represents an alternative to EC 2.7.1.11; this reaction utilizes diphosphate rather than ATP to convert D-fructose-6-phosphate to fructose-1,6-bisphosphate. The plant cytosol lacks soluble inorganic alkaline pyrophosphatases (PPiases) and, consequently, contains higher concentrations of diphosphate (up to 0.3 mM ). It has been proposed that the utilization of pyrophosphate rather than that of ATP in glycolysis is favored under nutritional Pi deprivation or oxygen deficiency [PMID 15012287]. The latter reaction, EC 1.2.1.9, provides a bypass between D-glyceraldehyde-3-phosphate and 3-phospho-D-glycerate, which allows for their conversion without phosphorylation by a non-phosphorylating glyceraldehyde 3-P dehydrogenase [PMID 15012287, 16927206]. This reaction produces NADPH but not ATP. The overall process, which requires the initial investment of one molecule of ATP to produce fructose-1,6-bisphosphate, yields four molecules of ATP and two molecules of NADH for every molecule of hexose fed to the system. The fate of the final product of glycolysis, pyruvate, depends on the state of the oxygen supply and can be consumed, for example, by the TCA cycle via the formation acetyl-CoA in aerobic conditions, or degraded to ethanol or lactate under anaerobic conditions (see sucrose degradation to ethanol and lactate (anaerobic)).

Steps:
[glycolysis IV (plant cytosol)]
1. ATP + β-D-fructofuranose 6-phosphate => H+ + ADP + β-D-fructofuranose 1,6-bisphosphate (EC 2.7.1.11; 6PFRUCTPHOS-RXN)
   enzyme: 6-phosphofructokinase, encoded by THHALV10024824M.G, THHALV10000886M.G, THHALV10024871M.G, THHALV10000117M.G, THHALV10013372M.G, THHALV10008038M.G, THHALV10025029M.G, THHALV10025109M.G, THHALV10007491M.G, THHALV10003971M.G, THHALV10025143M.G
2. β-D-fructofuranose 6-phosphate + diphosphate => H+ + phosphate + β-D-fructofuranose 1,6-bisphosphate (EC 2.7.1.90; 2.7.1.90-RXN)
   enzyme: diphosphate:fructose-6-phosphate 1-phosphotransferase, encoded by THHALV10018291M.G, THHALV10007087M.G, THHALV10028543M.G, THHALV10007237M.G
3. β-D-fructofuranose 1,6-bisphosphate <=> glycerone phosphate + D-glyceraldehyde 3-phosphate (EC 4.1.2.13; F16ALDOLASE-RXN)
   enzyme: fructose-bisphosphate aldolase, encoded by THHALV10000915M.G, THHALV10000191M.G, THHALV10013921M.G, THHALV10025379M.G, THHALV10016856M.G, THHALV10010492M.G, THHALV10025556M.G
   follows step 1
4. glycerone phosphate <=> D-glyceraldehyde 3-phosphate (EC 5.3.1.1; TRIOSEPISOMERIZATION-RXN)
   enzyme: triose-phosphate isomerase, encoded by THHALV10000249M.G, THHALV10010654M.G
5. D-glyceraldehyde 3-phosphate + phosphate + NAD+ <=> H+ + 3-phospho-D-glyceroyl phosphate + NADH (EC 1.2.1.12; GAPOXNPHOSPHN-RXN)
   enzyme: glyceraldehyde-3-phosphate dehydrogenase, encoded by THHALV10018604M.G, THHALV10008131M.G, THHALV10021083M.G, THHALV10007716M.G, THHALV10021788M.G, THHALV10007809M.G, THHALV10004349M.G, THHALV10004217M.G
   follows step 3
6. 3-phospho-D-glyceroyl phosphate + ADP <=> 3-phospho-D-glycerate + ATP (EC 2.7.2.3; PHOSGLYPHOS-RXN)
   enzyme: phosphoglycerate kinase, encoded by THHALV10020621M.G, THHALV10018657M.G
7. D-glyceraldehyde 3-phosphate + NADP+ + H2O => 2 H+ + 3-phospho-D-glycerate + NADPH (EC 1.2.1.9; 1.2.1.9-RXN)
   enzyme: NADP-dependent glyceraldehyde-3-phosphate dehydrogenase, encoded by THHALV10000267M.G
   follows step 4
8. 3-phospho-D-glycerate <=> 2-phospho-D-glycerate (EC 5.4.2.12; 3PGAREARR-RXN)
   enzyme: 2,3-bisphosphoglycerate-independent phosphoglycerate mutase, encoded by THHALV10020418M.G, THHALV10015179M.G, THHALV10004074M.G, THHALV10007256M.G
   follows step 6
9. 2-phospho-D-glycerate <=> phosphoenolpyruvate + H2O (EC 4.2.1.11; 2PGADEHYDRAT-RXN)
   enzyme: enolase, encoded by THHALV10009718M.G, THHALV10016594M.G, THHALV10010378M.G, THHALV10018478M.G, THHALV10010379M.G
10. H+ + phosphoenolpyruvate + ADP => pyruvate + ATP (EC 2.7.1.40; PEPDEPHOS-RXN)
   enzyme: pyruvate kinase, encoded by THHALV10013331M.G, THHALV10020340M.G, THHALV10013079M.G, THHALV10013288M.G, THHALV10007217M.G, THHALV10022029M.G, THHALV10016506M.G, THHALV10004034M.G, THHALV10010288M.G, THHALV10010144M.G
[pyruvate decarboxylation to acetyl CoA]
11. coenzyme A + a [pyruvate dehydrogenase E2 protein] N6-S-acetyldihydrolipoyl-L-lysine => acetyl-CoA + a [pyruvate dehydrogenase E2 protein] N6-dihydrolipoyl-L-lysine (EC 2.3.1.12; RXN0-1133)
   enzyme: lipoate acetyltransferase, encoded by THHALV10010192M.G, THHALV10015368M.G, THHALV10020481M.G, THHALV10007561M.G, THHALV10004077M.G, THHALV10011375M.G
   follows step 13
12. a [pyruvate dehydrogenase E2 protein] N6-dihydrolipoyl-L-lysine + NAD+ => a [pyruvate dehydrogenase E2 protein] N6-lipoyl-L-lysine + NADH + H+ (EC 1.8.1.4; RXN0-1132)
   enzyme: dihydrolipoamide dehydrogenase, encoded by THHALV10020389M.G, THHALV10024608M.G, THHALV10020551M.G, THHALV10011408M.G
13. pyruvate + a [pyruvate dehydrogenase E2 protein] N6-lipoyl-L-lysine + H+ => a [pyruvate dehydrogenase E2 protein] N6-S-acetyldihydrolipoyl-L-lysine + CO2 (EC 1.2.4.1; RXN0-1134)
   enzyme: pyruvate:[dihydrolipoyllysine-residue acetyltransferase]-lipoyllysine 2-oxidoreductase, encoded by THHALV10007695M.G, THHALV10013888M.G, THHALV10007796M.G, THHALV10016731M.G, THHALV10018680M.G, THHALV10023514M.G, THHALV10007846M.G
[TCA cycle II (plants and fungi)]
14. fumarate + H2O <=> (S)-malate (EC 4.2.1.2; FUMHYDR-RXN)
   enzyme: fumarase C, encoded by THHALV10001422M.G
   follows step 22
15. (S)-malate + NAD+ <=> oxaloacetate + NADH + H+ (EC 1.1.1.37; MALATE-DEH-RXN)
   enzyme: malate dehydrogenase, encoded by THHALV10003243M.G, THHALV10018247M.G, THHALV10003244M.G, THHALV10013555M.G, THHALV10000218M.G, THHALV10013748M.G, THHALV10028520M.G, THHALV10013859M.G, THHALV10013057M.G, THHALV10011552M.G, THHALV10003882M.G, THHALV10009880M.G, THHALV10001940M.G, THHALV10010432M.G, THHALV10022600M.G
16. acetyl-CoA + H2O + oxaloacetate => citrate + coenzyme A + H+ (EC 2.3.3.3, 2.3.3.16, 2.3.3.1; CITSYN-RXN)
   enzyme: citrate synthase, encoded by THHALV10005906M.G, THHALV10006483M.G, THHALV10001384M.G, THHALV10005966M.G, THHALV10016536M.G
17. citrate <=> cis-aconitate + H2O (EC 4.2.1.3; ACONITATEDEHYDR-RXN)
   enzyme: aconitase, encoded by THHALV10024358M.G, THHALV10024309M.G, THHALV10024325M.G, THHALV10002387M.G
18. cis-aconitate + H2O <=> D-threo-isocitrate (EC 4.2.1.3; ACONITATEHYDR-RXN)
   enzyme: aconitase, encoded by THHALV10024358M.G, THHALV10024309M.G, THHALV10024325M.G, THHALV10002387M.G
19. NAD+ + D-threo-isocitrate => 2-oxoglutarate + NADH + CO2 (EC 1.1.1.286, 1.1.1.41; ISOCITRATE-DEHYDROGENASE-NAD+-RXN)
   enzyme: isocitrate dehydrogenase, encoded by THHALV10025418M.G, THHALV10013851M.G, THHALV10013384M.G, THHALV10020958M.G, THHALV10025508M.G, THHALV10012325M.G, THHALV10009866M.G, THHALV10018635M.G, THHALV10027171M.G, THHALV10022743M.G
20. 2-oxoglutarate + coenzyme A + NAD+ => succinyl-CoA + CO2 + NADH (EC 1.2.1.105; 2OXOGLUTARATEDEH-RXN)
   no enzyme is linked to this step in the database
21. succinyl-CoA + ADP + phosphate <=> succinate + coenzyme A + ATP (EC 6.2.1.5; SUCCCOASYN-RXN)
   enzyme: succinyl-CoA synthetase, encoded by THHALV10013993M.G, THHALV10004347M.G, THHALV10003962M.G, THHALV10001996M.G
22. an electron-transfer quinone + succinate [in] <=> an electron-transfer quinol + fumarate [in] (EC 1.3.5.1; RXN-14971; location: inner membrane (sensu Gram-negative Bacteria))
   enzyme: succinate dehydrogenase, encoded by THHALV10001740M.G, THHALV10019305M.G, THHALV10027879M.G, THHALV10016099M.G, THHALV10003821M.G, THHALV10005150M.G, THHALV10004747M.G, THHALV10005495M.G, THHALV10001774M.G, THHALV10011700M.G, THHALV10022591M.G, THHALV10010853M.G

Genes (122): THHALV10024824M.G, THHALV10000886M.G, THHALV10024871M.G, THHALV10000117M.G, THHALV10013372M.G, THHALV10008038M.G, THHALV10025029M.G, THHALV10025109M.G, THHALV10007491M.G, THHALV10003971M.G, THHALV10025143M.G, THHALV10018291M.G, THHALV10007087M.G, THHALV10028543M.G, THHALV10007237M.G, THHALV10000915M.G, THHALV10000191M.G, THHALV10013921M.G, THHALV10025379M.G, THHALV10016856M.G, THHALV10010492M.G, THHALV10025556M.G, THHALV10000249M.G, THHALV10010654M.G, THHALV10018604M.G, THHALV10008131M.G, THHALV10021083M.G, THHALV10007716M.G, THHALV10021788M.G, THHALV10007809M.G, THHALV10004349M.G, THHALV10004217M.G, THHALV10020621M.G, THHALV10018657M.G, THHALV10000267M.G, THHALV10020418M.G, THHALV10015179M.G, THHALV10004074M.G, THHALV10007256M.G, THHALV10009718M.G, THHALV10016594M.G, THHALV10010378M.G, THHALV10018478M.G, THHALV10010379M.G, THHALV10013331M.G, THHALV10020340M.G, THHALV10013079M.G, THHALV10013288M.G, THHALV10007217M.G, THHALV10022029M.G, THHALV10016506M.G, THHALV10004034M.G, THHALV10010288M.G, THHALV10010144M.G, THHALV10010192M.G, THHALV10015368M.G, THHALV10020481M.G, THHALV10007561M.G, THHALV10004077M.G, THHALV10011375M.G, THHALV10020389M.G, THHALV10024608M.G, THHALV10020551M.G, THHALV10011408M.G, THHALV10007695M.G, THHALV10013888M.G, THHALV10007796M.G, THHALV10016731M.G, THHALV10018680M.G, THHALV10023514M.G, THHALV10007846M.G, THHALV10001422M.G, THHALV10003243M.G, THHALV10018247M.G, THHALV10003244M.G, THHALV10013555M.G, THHALV10000218M.G, THHALV10013748M.G, THHALV10028520M.G, THHALV10013859M.G, THHALV10013057M.G, THHALV10011552M.G, THHALV10003882M.G, THHALV10009880M.G, THHALV10001940M.G, THHALV10010432M.G, THHALV10022600M.G, THHALV10005906M.G, THHALV10006483M.G, THHALV10001384M.G, THHALV10005966M.G, THHALV10016536M.G, THHALV10024358M.G, THHALV10024309M.G, THHALV10024325M.G, THHALV10002387M.G, THHALV10025418M.G, THHALV10013851M.G, THHALV10013384M.G, THHALV10020958M.G, THHALV10025508M.G, THHALV10012325M.G, THHALV10009866M.G, THHALV10018635M.G, THHALV10027171M.G, THHALV10022743M.G, THHALV10013993M.G, THHALV10004347M.G, THHALV10003962M.G, THHALV10001996M.G, THHALV10001740M.G, THHALV10019305M.G, THHALV10027879M.G, THHALV10016099M.G, THHALV10003821M.G, THHALV10005150M.G, THHALV10004747M.G, THHALV10005495M.G, THHALV10001774M.G, THHALV10011700M.G, THHALV10022591M.G, THHALV10010853M.G
